A KEGG organism pathway
Organism: Pyrobaculum islandicum (Prokaryotes > Archaea > Thermoproteota > Pyrobaculum)
Genes are placed on KEGG's reference pathway by orthology. The organism may not use every step.
Only part of this genome's gene assignments is listed here.

## Interactions and regulation (reference wiring, genes placed by orthology)
* Key: -> activation, -| inhibition, => induced expression, =| repressed expression, --- binding, -+- dissociation, ..> indirect effect, -/- lost interaction, ... state change.
* Pisl_0649 [moaX] --- Pisl_1261 [moeB]
* Pisl_0649 [moaX] -> Pisl_0649 [moaX]

## Genes
* Pisl_0972: thiamine biosynthesis/tRNA modification protein ThiI [K03151; EC 2.8.1.4]
* Pisl_1091: molybdenum cofactor biosynthesis protein (moaC) [K03637; EC 4.6.1.17]
* Pisl_1190: molybdenum cofactor synthesis domain protein [K03638; EC 2.7.7.75]
* Pisl_1101: GTP cyclohydrolase subunit MoaA [K03639; EC 4.1.99.22]
* Pisl_1261: UBA/THIF-type NAD/FAD binding protein [K21029; EC 2.7.7.80]
* Pisl_1835: conserved hypothetical protein [K21140; EC 3.13.1.6]
* Pisl_0649: molybdopterin synthase subunit MoaD / molybdopterin synthase subunit MoaE [K21142; EC 2.8.1.12]

The pathway described above: Sulfur relay system - Pyrobaculum islandicum
KEGG pathway pis04122
Class: Genetic Information Processing > Folding, sorting and degradation

Ubiquitin and ubiquitin-like proteins (Ubls) are signalling messengers that control many cellular functions, such as cell proliferation, apoptosis, and DNA repair. It is suggested that Ub-protein modification evolved from prokaryotic sulfurtransfer systems. Molybdenum cofactor (Moco) and thiamin are sulfur-containing cofactors whose biosynthesis includes a key sulfur transfer step that uses unique sulfur carrier proteins, MoaD and ThiS. Ubiquitin, MoaD, and ThiS are all structurally related proteins whose C-termini are activated through adenylation by homologous E1-like enzymes. s2T biosynthesis may share similar chemistry with Moco and thiamin synthesis. In Saccharomyces cerevisiae, Urm1 and Uba4 function as part of a ubl protein conjugation system, though they have sequence homology to bacterial sulfur-transfer enzymes and the ability to function in sulfur transfer.
